One subsystem of 2489010.4 (emmamglass/ProbioticsAndWomensHealth), a genome-scale metabolic model of Klebsiella africana: 10 reactions and 18 genes.
The model file names no subsystems; reactions are grouped by the subsystem or pathway that their identifiers have in BiGG, VMH, KEGG or MetaCyc, so a group may be only a fragment of its pathway.
Gene identifiers with a prefix, such as ptx:ABW99_11050, appear to be sequence matches in KEGG and can belong to other species.

1. Monoacylglycerol Acylhydrolase, EC 3.1.1.23, 3.1.1.79
   Glyceride + H2O <-> Carboxylic acid + Glycerol + H+  (cytosol)
   Genes: ptx:ABW99_11050 or req:REQ_42200

2. Glycerol:Nad+ 2-Oxidoreductase, EC 1.1.1.6
   NAD + Glycerol <-> NADH + H+ + Glycerone  (cytosol)
   Genes: cya:CYA_0992 or kpn:KPN_03494 or kpk:A593_11325

3. ATP:glycerone phosphotransferase, EC 2.7.1.29
   ATP + Glycerone <-> ADP + H+ + Glycerone-phosphate  (cytosol)
   Genes: kpu:KP1_4795

4. Glycerol Hydro-Lyase (3-Hydroxypropanal-Forming), EC 4.2.1.30
   Glycerol -> 3-Hydroxypropanal + H2O  (cytosol)
   Genes: ecln:ECNIH4_18100 or ecln:ECNIH4_18095 or ecln:ECNIH4_18090

5. propane-1,3-diol:NAD+ 1-oxidoreductase, EC 1.1.1.202
   1,3-Propanediol + NAD <-> NADH + H+ + 3-Hydroxypropanal  (cytosol)
   Genes: kpn:KPN_03491

6. ATP:glycerol 3-phosphotransferase, EC 2.7.1.30
   ATP + Glycerol <-> ADP + H+ + Glycerol-3-phosphate  (cytosol)
   Genes: kpy:KPNIH31_07205 or kqv:B8P98_00515

7. Phosphatidylglycerol:Membrane-Derived-Oligosaccharide-D-Glucose Glycerophosphotransferase, EC 2.7.8.20
   Diglucosyl-diacylglycerol + Phosphatidylglycerol <-> Glycerophosphoglycoglycerolipid + 1,2-Diacyl-sn-glycerol  (cytosol)
   Genes: emar:D1013_12115

8. ATP:1,2-diacylglycerol 3-phosphotransferase, EC 2.7.1.107
   ATP + 1,2-Diacyl-sn-glycerol <-> ADP + H+ + 1,2-diacyl-sn-glycerol 3-phosphate  (cytosol)
   Genes: kpn:KPN_04430 or stea:C0679_12870

9. UDPglucose:1,2-diacylglycerol 3-D-glucosyltransferase, EC 2.4.1.157, 2.4.1.336
   UDP-glucose + 1,2-Diacyl-sn-glycerol <-> Glcbeta1->3acyl2Gro + UDP  (cytosol)
   Genes: mbf:BHV42_03375

10. Digalactosyl-diacylglycerol galactohydrolase, EC 3.2.1.22
   2,3-Di-O-acyl-1-O-(6-O-alpha-D-galactosyl-beta-D-galactosyl)-D- glycerol + H2O <-> MGDG + alpha-D-Galactose  (cytosol)
   Genes: kpt:VK055_2961 or kpm:KPHS_00550

Genes: ptx:ABW99_11050, req:REQ_42200, cya:CYA_0992, kpn:KPN_03494, kpk:A593_11325, ecln:ECNIH4_18100, ecln:ECNIH4_18095, ecln:ECNIH4_18090, emar:D1013_12115, kpy:KPNIH31_07205, kqv:B8P98_00515, kpt:VK055_2961, kpm:KPHS_00550, kpn:KPN_03491, kpn:KPN_04430, stea:C0679_12870, kpu:KP1_4795, mbf:BHV42_03375

Subsystem: Glycerolipid metabolism